RNA biosynthesis > RNA polymerase II-dependent transcription > transcription co-activation > TFIId complex > component TAF2
Sequoiadendron giganteum, MapMan bin assignment (PLAZA 5.0)

Identifier: 15.3.4.2.3
Parent bin: RNA biosynthesis > RNA polymerase II-dependent transcription > transcription co-activation > TFIId complex

Genes assigned to this bin (2):
- SEGI_21625
- SEGI_35421
